Bile acid biosynthesis in Certhia familiaris

Class: Lipid metabolism. Proteins placed by automatic annotation (unreviewed entries).

Other members. Genes: Cyp7a1 (CERFAM_R11522, A0A851RSJ0)
